DNA damage response > DNA damage sensing and signalling > DNA double-strand break response kinase (ATM)
Eragrostis curvula, MapMan bin assignment (PLAZA 5.0)

Identifier: 14.1.1
Parent bin: DNA damage response > DNA damage sensing and signalling

Genes assigned to this bin (1):
- EJB05_31982
